One subsystem of EMBL GEMs Sporichthya polymorpha DSM 43042, a genome-scale metabolic model of Sporichthya polymorpha DSM 43042: 78 reactions and 45 genes.
The model file names no subsystems; reactions are grouped by the subsystem or pathway that their identifiers have in BiGG, VMH, KEGG or MetaCyc, so a group may be only a fragment of its pathway.

reaction | equation | compartment | EC | gene rule | PMID
1,2 diacylglycerol transport via flipping (periplasm to cytoplasm, n-C12:0) | 1,2-Diacyl-sn-glycerol (didodecanoyl, n-C12:0) [periplasm] => 1,2-Diacyl-sn-glycerol (didodecanoyl, n-C12:0) [cytosol] | several | - | - | -
1,2 diacylglycerol transport via flipping (periplasm to cytoplasm, n-C14:0) | 1,2-Diacyl-sn-glycerol (ditetradecanoyl, n-C14:0) [periplasm] => 1,2-Diacyl-sn-glycerol (ditetradecanoyl, n-C14:0) [cytosol] | several | - | - | -
1,2 diacylglycerol transport via flipping (periplasm to cytoplasm, n-C14:1) | 1,2-Diacyl-sn-glycerol (ditetradec-7-enoyl, n-C14:1) [periplasm] => 1,2-Diacyl-sn-glycerol (ditetradec-7-enoyl, n-C14:1) [cytosol] | several | - | - | -
1,2 diacylglycerol transport via flipping (periplasm to cytoplasm, n-C16:1) | 1,2-Diacyl-sn-glycerol (dihexadec-9-enoyl, n-C16:1) [periplasm] => 1,2-Diacyl-sn-glycerol (dihexadec-9-enoyl, n-C16:1) [cytosol] | several | - | - | -
1,2 diacylglycerol transport via flipping (periplasm to cytoplasm, n-C18:1) | 1,2-Diacyl-sn-glycerol (dioctadec-11-enoyl, n-C18:1) [periplasm] => 1,2-Diacyl-sn-glycerol (dioctadec-11-enoyl, n-C18:1) [cytosol] | several | - | - | -
2-Acyl-sn-glycero-3-phosphoethanolamine (n-C12:0) transporter via facilitated diffusion (periplasm) | 2-Acyl-sn-glycero-3-phosphoethanolamine (n-C12:0) [periplasm] => 2-Acyl-sn-glycero-3-phosphoethanolamine (n-C12:0) [cytosol] | several | - | - | -
2-Acyl-sn-glycero-3-phosphoethanolamine (n-C14:0) transporter via facilitated diffusion (periplasm) | 2-Acyl-sn-glycero-3-phosphoethanolamine (n-C14:0) [periplasm] => 2-Acyl-sn-glycero-3-phosphoethanolamine (n-C14:0) [cytosol] | several | - | - | -
2-Acyl-sn-glycero-3-phosphoethanolamine (n-C14:1) transporter via facilitated diffusion (periplasm) | 2-Acyl-sn-glycero-3-phosphoethanolamine (n-C14:1) [periplasm] => 2-Acyl-sn-glycero-3-phosphoethanolamine (n-C14:1) [cytosol] | several | - | - | -
2-Acyl-sn-glycero-3-phosphoethanolamine (n-C16:0) transporter via facilitated diffusion (periplasm) | 2-Acyl-sn-glycero-3-phosphoethanolamine (n-C16:0) [periplasm] => 2-Acyl-sn-glycero-3-phosphoethanolamine (n-C16:0) [cytosol] | several | - | - | -
2-Acyl-sn-glycero-3-phosphoethanolamine (n-C16:1) transporter via facilitated diffusion (periplasm) | 2-Acyl-sn-glycero-3-phosphoethanolamine (n-C16:1) [periplasm] => 2-Acyl-sn-glycero-3-phosphoethanolamine (n-C16:1) [cytosol] | several | - | - | -
2-Acyl-sn-glycero-3-phosphoethanolamine (n-C18:0) transporter via facilitated diffusion (periplasm) | 2-Acyl-sn-glycero-3-phosphoethanolamine (n-C18:0) [periplasm] => 2-Acyl-sn-glycero-3-phosphoethanolamine (n-C18:0) [cytosol] | several | - | - | -
2-Acyl-sn-glycero-3-phosphoethanolamine (n-C18:1) transporter via facilitated diffusion (periplasm) | 2-Acyl-sn-glycero-3-phosphoethanolamine (n-C18:1) [periplasm] => 2-Acyl-sn-glycero-3-phosphoethanolamine (n-C18:1) [cytosol] | several | - | - | -
2-Acyl-sn-glycero-3-phosphoglycerol (n-C12:0) transporter via facilitated diffusion (periplasm) | 2-Acyl-sn-glycero-3-phosphoglycerol (n-C12:0) [periplasm] => 2-Acyl-sn-glycero-3-phosphoglycerol (n-C12:0) [cytosol] | several | - | - | -
2-Acyl-sn-glycero-3-phosphoglycerol (n-C14:0) transporter via facilitated diffusion (periplasm) | 2-Acyl-sn-glycero-3-phosphoglycerol (n-C14:0) [periplasm] => 2-Acyl-sn-glycero-3-phosphoglycerol (n-C14:0) [cytosol] | several | - | - | -
2-Acyl-sn-glycero-3-phosphoglycerol (n-C14:1) transporter via facilitated diffusion (periplasm) | 2-Acyl-sn-glycero-3-phosphoglycerol (n-C14:1) [periplasm] => 2-Acyl-sn-glycero-3-phosphoglycerol (n-C14:1) [cytosol] | several | - | - | -
2-Acyl-sn-glycero-3-phosphoglycerol (n-C16:0) transporter via facilitated diffusion (periplasm) | 2-Acyl-sn-glycero-3-phosphoglycerol (n-C16:0) [periplasm] => 2-Acyl-sn-glycero-3-phosphoglycerol (n-C16:0) [cytosol] | several | - | - | -
2-Acyl-sn-glycero-3-phosphoglycerol (n-C16:1) transporter via facilitated diffusion (periplasm) | 2-Acyl-sn-glycero-3-phosphoglycerol (n-C16:1) [periplasm] => 2-Acyl-sn-glycero-3-phosphoglycerol (n-C16:1) [cytosol] | several | - | - | -
2-Acyl-sn-glycero-3-phosphoglycerol (n-C18:0) transporter via facilitated diffusion (periplasm) | 2-Acyl-sn-glycero-3-phosphoglycerol (n-C18:0) [periplasm] => 2-Acyl-sn-glycero-3-phosphoglycerol (n-C18:0) [cytosol] | several | - | - | -
2-Acyl-sn-glycero-3-phosphoglycerol (n-C18:1) transporter via facilitated diffusion (periplasm) | 2-Acyl-sn-glycero-3-phosphoglycerol (n-C18:1) [periplasm] => 2-Acyl-sn-glycero-3-phosphoglycerol (n-C18:1) [cytosol] | several | - | - | -
3,4DHBZ1t LPAREN pp RPAREN | H+ [periplasm] + 3,4-Dihydroxybenzoate [periplasm] <=> H+ [cytosol] + 3,4-Dihydroxybenzoate [cytosol] | several | - | WP_019874952.1 | -
Acetate reversible transport via proton symport (periplasm) | Acetate [periplasm] + H+ [periplasm] <=> Acetate [cytosol] + H+ [cytosol] | several | - | WP_019873956.1 | -
Na+/Acetate symport (periplasm) | Acetate [periplasm] + Sodium [periplasm] <=> Acetate [cytosol] + Sodium [cytosol] | several | - | WP_019873956.1 | -
D-alanyl-D-alanine (DalaDala) transport via ABC system (periplasm) | ATP [cytosol] + H2O [cytosol] + D-Alanyl-D-alanine [periplasm] => ADP [cytosol] + D-Alanyl-D-alanine [cytosol] + H+ [cytosol] + Phosphate [cytosol] | several | - | WP_019874392.1 and WP_019874917.1 and WP_019876567.1 and WP_019877241.1 and WP_019877242.1 | -
Butyrate transport via proton symport, reversible (periplasm) | Butyrate (n-C4:0) [periplasm] + H+ [periplasm] <=> Butyrate (n-C4:0) [cytosol] + H+ [cytosol] | several | - | WP_019873956.1 | -
Butyrate transport via sodium symport (periplasm) | Butyrate (n-C4:0) [periplasm] + Sodium [periplasm] => Butyrate (n-C4:0) [cytosol] + Sodium [cytosol] | several | - | WP_019873956.1 | -
Calcium transport via ABC system (periplasm) | ATP [cytosol] + H2O [cytosol] + Calcium [periplasm] => ADP [cytosol] + Calcium [cytosol] + H+ [cytosol] + Phosphate [cytosol] | several | 3.6.3.8 | WP_019875242.1 | -
L-Cysteinylglycine (Cys-Gly) transport via ABC system (periplasm) | ATP [cytosol] + H2O [cytosol] + Cys-Gly [periplasm] => ADP [cytosol] + Cys-Gly [cytosol] + H+ [cytosol] + Phosphate [cytosol] | several | - | WP_019874392.1 and WP_019874917.1 and WP_019876567.1 and WP_019877241.1 and WP_019877242.1 | -
Copper transport via ABC system (periplasm) | ATP [cytosol] + H2O [cytosol] + Cu2+ [periplasm] => ADP [cytosol] + Cu2+ [cytosol] + H+ [cytosol] + Phosphate [cytosol] | several | 3.6.3.4 | WP_019877028.1 and WP_019877030.1 and WP_019878085.1 | -
D-lactate transport via proton symport (periplasm) | H+ [periplasm] + D-Lactate [periplasm] <=> H+ [cytosol] + D-Lactate [cytosol] | several | - | WP_019873741.1 | -
Iron (II) transport via ABC system (GTP) (periplasm) | GTP [cytosol] + H2O [cytosol] + Fe2+ [periplasm] => Fe2+ [cytosol] + GDP [cytosol] + H+ [cytosol] + Phosphate [cytosol] | several | - | WP_019877871.1 | -
Iron (III) transport via ABC system (GTP) (periplasm) | GTP [cytosol] + H2O [cytosol] + Fe3+ [periplasm] => Fe3+ [cytosol] + GDP [cytosol] + H+ [cytosol] + Phosphate [cytosol] | several | - | WP_019877871.1 | -
Glycolate transport via proton symport, reversible (periplasm) | Glycolate [periplasm] + H+ [periplasm] <=> Glycolate [cytosol] + H+ [cytosol] | several | - | WP_019873741.1 | -
Glycerol transport via channel (periplasm) | Glycerol [cytosol] <=> Glycerol [periplasm] | several | - | WP_019874849.1 (can also be spontaneous) | -
H2O transport via diffusion (periplasm) | H2O [periplasm] <=> H2O [cytosol] | several | - | none (spontaneous) | -
Hexanoate transport via proton symport, reversible (periplasm) | H+ [periplasm] + Hexanoate (n-C6:0) [periplasm] <=> H+ [cytosol] + Hexanoate (n-C6:0) [cytosol] | several | - | - | -
L-isoleucine transport via ABC system (periplasm) | ATP [cytosol] + H2O [cytosol] + L-Isoleucine [periplasm] => ADP [cytosol] + H+ [cytosol] + L-Isoleucine [cytosol] + Phosphate [cytosol] | several | - | (WP_019872831.1 and WP_019872832.1 and WP_019873864.1 and WP_019873865.1 and WP_019873867.1) or (WP_019873011.1 and WP_019873868.1 and WP_019875921.1 and WP_019877598.1 and WP_084670911.1) or (WP_019873011.1 and WP_019875163.1 and WP_019875921.1 and WP_019877598.1 and WP_028984850.1) or (WP_019873390.1 and WP_019874004.1 and WP_019877598.1 and WP_084670911.1 and WP_084670915.1) or (WP_019875163.1 and WP_019875921.1 and WP_019877598.1 and WP_028984391.1 and WP_028984850.1) | -
L-leucine transport via ABC system (periplasm) | ATP [cytosol] + H2O [cytosol] + L-Leucine [periplasm] => ADP [cytosol] + H+ [cytosol] + L-Leucine [cytosol] + Phosphate [cytosol] | several | - | (WP_019872832.1 and WP_019873390.1 and WP_019873867.1 and WP_028984391.1) or (WP_019872831.1 and WP_019872832.1 and WP_019873864.1 and WP_019873865.1 and WP_019873867.1) or (WP_019873011.1 and WP_019873389.1 and WP_019873868.1 and WP_019877598.1 and WP_084670911.1) or (WP_019873011.1 and WP_019873868.1 and WP_019875921.1 and WP_019877598.1 and WP_084670911.1) or (WP_019873011.1 and WP_019875163.1 and WP_019875921.1 and WP_019877598.1 and WP_028984850.1) or (WP_019873389.1 and WP_019875163.1 and WP_019877598.1 and WP_028984391.1 and WP_028984850.1) or (WP_019873390.1 and WP_019874004.1 and WP_019877598.1 and WP_084670911.1 and WP_084670915.1) or (WP_019875163.1 and WP_019875921.1 and WP_019877598.1 and WP_028984391.1 and WP_028984850.1) | -
L-lactate reversible transport via proton symport (periplasm) | H+ [periplasm] + L-Lactate [periplasm] <=> H+ [cytosol] + L-Lactate [cytosol] | several | - | WP_019873741.1 | -
Phosphatidate transport via ABC system (n-C12:0, periplasm) | ATP [cytosol] + H2O [cytosol] + 1,2-didodecanoyl-sn-glycerol 3-phosphate [cytosol] => ADP [cytosol] + H+ [cytosol] + Phosphate [cytosol] + 1,2-didodecanoyl-sn-glycerol 3-phosphate [periplasm] | several | - | WP_019877369.1 | -
Phosphatidate transport via ABC system (n-C14:0, periplasm) | ATP [cytosol] + H2O [cytosol] + 1,2-ditetradecanoyl-sn-glycerol 3-phosphate [cytosol] => ADP [cytosol] + H+ [cytosol] + Phosphate [cytosol] + 1,2-ditetradecanoyl-sn-glycerol 3-phosphate [periplasm] | several | - | WP_019877369.1 | -
Phosphatidate transport via ABC system (n-C14:1, periplasm) | ATP [cytosol] + H2O [cytosol] + 1,2-ditetradec-7-enoyl-sn-glycerol 3-phosphate [cytosol] => ADP [cytosol] + H+ [cytosol] + Phosphate [cytosol] + 1,2-ditetradec-7-enoyl-sn-glycerol 3-phosphate [periplasm] | several | - | WP_019877369.1 | -
Phosphatidate transport via ABC system (n-C16:1, periplasm) | ATP [cytosol] + H2O [cytosol] + 1,2-dihexadec-9-enoyl-sn-glycerol 3-phosphate [cytosol] => ADP [cytosol] + H+ [cytosol] + Phosphate [cytosol] + 1,2-dihexadec-9-enoyl-sn-glycerol 3-phosphate [periplasm] | several | - | WP_019877369.1 | -
Phosphatidate transport via ABC system (n-C18:1, periplasm) | ATP [cytosol] + H2O [cytosol] + 1,2-dioctadec-11-enoyl-sn-glycerol 3-phosphate [cytosol] => ADP [cytosol] + H+ [cytosol] + Phosphate [cytosol] + 1,2-dioctadec-11-enoyl-sn-glycerol 3-phosphate [periplasm] | several | - | WP_019877369.1 | -
Phenylacetic acid transport via sodium symport MSF | Sodium [periplasm] + Phenylacetic acid [periplasm] <=> Sodium [cytosol] + Phenylacetic acid [cytosol] | several | - | WP_019873956.1 | -
Phosphatidylethanolamine transport via ABC system (n-C12:0, periplasm) | ATP [cytosol] + H2O [cytosol] + Phosphatidylethanolamine (didodecanoyl, n-C12:0) [cytosol] => ADP [cytosol] + H+ [cytosol] + Phosphate [cytosol] + Phosphatidylethanolamine (didodecanoyl, n-C12:0) [periplasm] | several | - | WP_019877369.1 or WP_019877626.1 | -
Phosphatidylethanolamine transport via ABC system (n-C14:0, periplasm) | ATP [cytosol] + H2O [cytosol] + Phosphatidylethanolamine (ditetradecanoyl, n-C14:0) [cytosol] => ADP [cytosol] + H+ [cytosol] + Phosphate [cytosol] + Phosphatidylethanolamine (ditetradecanoyl, n-C14:0) [periplasm] | several | - | WP_019877369.1 | -
Phosphatidylethanolamine transport via ABC system (n-C14:1, periplasm) | ATP [cytosol] + H2O [cytosol] + Phosphatidylethanolamine (ditetradec-7-enoyl, n-C14:1) [cytosol] => ADP [cytosol] + H+ [cytosol] + Phosphate [cytosol] + Phosphatidylethanolamine (ditetradec-7-enoyl, n-C14:1) [periplasm] | several | - | WP_019877369.1 | -
Phosphatidylethanolamine transport via ABC system (n-C16:0, periplasm) | ATP [cytosol] + H2O [cytosol] + Phosphatidylethanolamine (dihexadecanoyl, n-C16:0) [cytosol] => ADP [cytosol] + H+ [cytosol] + Phosphate [cytosol] + Phosphatidylethanolamine (dihexadecanoyl, n-C16:0) [periplasm] | several | - | WP_019877369.1 or WP_019877626.1 | -
Phosphatidylethanolamine transport via ABC system (n-C16:1, periplasm) | ATP [cytosol] + H2O [cytosol] + Phosphatidylethanolamine (dihexadec-9enoyl, n-C16:1) [cytosol] => ADP [cytosol] + H+ [cytosol] + Phosphate [cytosol] + Phosphatidylethanolamine (dihexadec-9enoyl, n-C16:1) [periplasm] | several | - | WP_019877369.1 or WP_019877626.1 | -
Phosphatidylethanolamine transport via ABC system (n-C18:0, periplasm) | ATP [cytosol] + H2O [cytosol] + Phosphatidylethanolamine (dioctadecanoyl, n-C18:0) [cytosol] => ADP [cytosol] + H+ [cytosol] + Phosphate [cytosol] + Phosphatidylethanolamine (dioctadecanoyl, n-C18:0) [periplasm] | several | - | WP_019877369.1 or WP_019877626.1 | -
Phosphatidylethanolamine transport via ABC system (n-C18:1, periplasm) | ATP [cytosol] + H2O [cytosol] + Phosphatidylethanolamine (dioctadec-11-enoyl, n-C18:1) [cytosol] => ADP [cytosol] + H+ [cytosol] + Phosphate [cytosol] + Phosphatidylethanolamine (dioctadec-11-enoyl, n-C18:1) [periplasm] | several | - | WP_019877369.1 or WP_019877626.1 | -
Phosphatidylglycerol transport via ABC system (n-C12:0, periplasm) | ATP [cytosol] + H2O [cytosol] + Phosphatidylglycerol (didodecanoyl, n-C12:0) [cytosol] => ADP [cytosol] + H+ [cytosol] + Phosphate [cytosol] + Phosphatidylglycerol (didodecanoyl, n-C12:0) [periplasm] | several | - | WP_019877369.1 | -
Phosphatidylglycerol transport via ABC system (n-C14:0, periplasm) | ATP [cytosol] + H2O [cytosol] + Phosphatidylglycerol (ditetradecanoyl, n-C14:0) [cytosol] => ADP [cytosol] + H+ [cytosol] + Phosphate [cytosol] + Phosphatidylglycerol (ditetradecanoyl, n-C14:0) [periplasm] | several | - | WP_019877369.1 | -
Phosphatidylglycerol transport via ABC system (n-C14:1, periplasm) | ATP [cytosol] + H2O [cytosol] + Phosphatidylglycerol (ditetradec-7-enoyl, n-C14:1) [cytosol] => ADP [cytosol] + H+ [cytosol] + Phosphate [cytosol] + Phosphatidylglycerol (ditetradec-7-enoyl, n-C14:1) [periplasm] | several | - | WP_019877369.1 | -
Phosphatidylglycerol transport via ABC system (n-C16:0, periplasm) | ATP [cytosol] + H2O [cytosol] + Phosphatidylglycerol (dihexadecanoyl, n-C16:0) [cytosol] => ADP [cytosol] + H+ [cytosol] + Phosphate [cytosol] + Phosphatidylglycerol (dihexadecanoyl, n-C16:0) [periplasm] | several | - | WP_019877369.1 | -
Phosphatidylglycerol transport via ABC system (n-C16:1, periplasm) | ATP [cytosol] + H2O [cytosol] + Phosphatidylglycerol (dihexadec-9-enoyl, n-C16:1) [cytosol] => ADP [cytosol] + H+ [cytosol] + Phosphate [cytosol] + Phosphatidylglycerol (dihexadec-9-enoyl, n-C16:1) [periplasm] | several | - | WP_019877369.1 | -
Phosphatidylglycerol transport via ABC system (n-C18:0, periplasm) | ATP [cytosol] + H2O [cytosol] + Phosphatidylglycerol (dioctadecanoyl, n-C18:0) [cytosol] => ADP [cytosol] + H+ [cytosol] + Phosphate [cytosol] + Phosphatidylglycerol (dioctadecanoyl, n-C18:0) [periplasm] | several | - | WP_019877369.1 | -
Phosphatidylglycerol transport via ABC system (n-C18:1, periplasm) | ATP [cytosol] + H2O [cytosol] + Phosphatidylglycerol (dioctadec-11-enoyl, n-C18:1) [cytosol] => ADP [cytosol] + H+ [cytosol] + Phosphate [cytosol] + Phosphatidylglycerol (dioctadec-11-enoyl, n-C18:1) [periplasm] | several | - | WP_019877369.1 | -
Phosphatidylglycerophosphate transport via ABC system (n-C16:0, periplasm) | ATP [cytosol] + H2O [cytosol] + Phosphatidylglycerophosphate (dihexadecanoyl, n-C16:0) [cytosol] => ADP [cytosol] + H+ [cytosol] + Phosphate [cytosol] + Phosphatidylglycerophosphate (dihexadecanoyl, n-C16:0) [periplasm] | several | - | WP_019877369.1 or WP_019877626.1 | -
Protoheme transport via ABC system (periplasm) | ATP [cytosol] + H2O [cytosol] + Protoheme [cytosol] => ADP [cytosol] + H+ [cytosol] + Phosphate [cytosol] + Protoheme [periplasm] | several | 3.6.3.41 | - | -
Inorganic diphosphatase (one proton translocation) (periplasm) | H2O [cytosol] + Diphosphate [cytosol] => 2 Phosphate [cytosol] + H+ [periplasm] | several | 3.6.1.1 | WP_019873941.1 | -
H+/Propionate symporter (periplasm) | H+ [periplasm] + Propionate (n-C3:0) [periplasm] => H+ [cytosol] + Propionate (n-C3:0) [cytosol] | several | - | WP_019873956.1 | -
Na+/Propionate symporter (periplasm) | Sodium [periplasm] + Propionate (n-C3:0) [periplasm] => Sodium [cytosol] + Propionate (n-C3:0) [cytosol] | several | - | WP_019873956.1 | -
L-Prolinylglycine (Pro-Gly) transport via ABC system (periplasm) | ATP [cytosol] + H2O [cytosol] + L-Prolinylglycine [periplasm] => ADP [cytosol] + H+ [cytosol] + Phosphate [cytosol] + L-Prolinylglycine [cytosol] | several | - | WP_019874392.1 and WP_019874917.1 and WP_019876567.1 and WP_019877241.1 and WP_019877242.1 | -
Putrescine transport via ABC system (periplasm) | ATP [cytosol] + H2O [cytosol] + Putrescine [periplasm] => ADP [cytosol] + H+ [cytosol] + Phosphate [cytosol] + Putrescine [cytosol] | several | 3.6.3.31 | WP_019876328.1 or (WP_019876473.1 and WP_019876474.1 and WP_019876475.1 and WP_019876476.1) | -
Pyruvate reversible transport via proton symport (periplasm) | H+ [periplasm] + Pyruvate [periplasm] <=> H+ [cytosol] + Pyruvate [cytosol] | several | - | WP_019873956.1 | -
Pyruvate transport via sodium symport | Sodium [periplasm] + Pyruvate [periplasm] => Sodium [cytosol] + Pyruvate [cytosol] | several | - | WP_019873956.1 | -
Salmochelin S4 transport via ABC system periplasm | ATP [cytosol] + H2O [cytosol] + Salmochelin-S4 [cytosol] => ADP [cytosol] + H+ [cytosol] + Phosphate [cytosol] + Salmochelin-S4 [periplasm] | several | - | WP_019874159.1 | -
Spermidine transport via ABC system (periplasm) | ATP [cytosol] + H2O [cytosol] + Spermidine [periplasm] => ADP [cytosol] + H+ [cytosol] + Phosphate [cytosol] + Spermidine [cytosol] | several | 3.6.3.31 | WP_019876473.1 and WP_019876474.1 and WP_019876475.1 and WP_019876476.1 | -
D Tartrate facilitated transport periplasm | D-tartrate [periplasm] <=> D-tartrate [cytosol] | several | - | - | -
L-threonine transport via ABC system (periplasm) | ATP [cytosol] + H2O [cytosol] + L-Threonine [periplasm] => ADP [cytosol] + H+ [cytosol] + Phosphate [cytosol] + L-Threonine [cytosol] | several | - | (WP_019873011.1 and WP_019873868.1 and WP_019875921.1 and WP_019877598.1 and WP_084670911.1) or (WP_019873011.1 and WP_019875163.1 and WP_019875921.1 and WP_019877598.1 and WP_028984850.1) or (WP_019873390.1 and WP_019874004.1 and WP_019877598.1 and WP_084670911.1 and WP_084670915.1) or (WP_019875163.1 and WP_019875921.1 and WP_019877598.1 and WP_028984391.1 and WP_028984850.1) | -
UHBZ1t LPAREN pp RPAREN | H+ [periplasm] + 4-Hydroxybenzoate [periplasm] <=> 4-Hydroxybenzoate [cytosol] + H+ [cytosol] | several | - | WP_019874952.1 | -
Urea transport via facilitate diffusion (periplasm) | Urea [periplasm] <=> Urea [cytosol] | several | - | WP_019874849.1 | -
L-valine transport via ABC system (periplasm) | ATP [cytosol] + H2O [cytosol] + L-Valine [periplasm] => ADP [cytosol] + H+ [cytosol] + Phosphate [cytosol] + L-Valine [cytosol] | several | - | (WP_019872831.1 and WP_019872832.1 and WP_019873864.1 and WP_019873865.1 and WP_019873867.1) or (WP_019873011.1 and WP_019873868.1 and WP_019875921.1 and WP_019877598.1 and WP_084670911.1) or (WP_019873011.1 and WP_019875163.1 and WP_019875921.1 and WP_019877598.1 and WP_028984850.1) or (WP_019873390.1 and WP_019874004.1 and WP_019877598.1 and WP_084670911.1 and WP_084670915.1) or (WP_019875163.1 and WP_019875921.1 and WP_019877598.1 and WP_028984391.1 and WP_028984850.1) | -
Arsenate reversible transport via symport (periplasm) | H+ [periplasm] + Arsenate [periplasm] <=> Arsenate [cytosol] + H+ [cytosol] | several | - | WP_019874746.1 | -
Arsenate transporter via sodium antiport (periplasm) | Arsenate [cytosol] + Sodium [periplasm] => Sodium [cytosol] + Arsenate [periplasm] | several | - | - | -
Glutathione export via ABC system (cytoplasm to periplasm) | ATP [cytosol] + Reduced glutathione [cytosol] + H2O [cytosol] => ADP [cytosol] + H+ [cytosol] + Phosphate [cytosol] + Reduced glutathione [periplasm] | several | - | WP_019877627.1 | -
Reduced glutathione via ABC system (periplasm) | ATP [cytosol] + H2O [cytosol] + Reduced glutathione [periplasm] => ADP [cytosol] + Reduced glutathione [cytosol] + H+ [cytosol] + Phosphate [cytosol] | several | - | WP_019877238.1 and WP_019877240.1 and WP_019877241.1 and WP_028984626.1 | -

Genes: WP_019874952.1, WP_019873956.1, WP_019874392.1, WP_019874917.1, WP_019876567.1, WP_019877241.1, WP_019877242.1, WP_019874746.1, WP_019875242.1, WP_019877028.1, WP_019877030.1, WP_019878085.1, WP_019873741.1, WP_019877871.1, WP_019874849.1, WP_019877627.1, WP_019877238.1, WP_019877240.1, WP_028984626.1, WP_019872831.1, WP_019872832.1, WP_019873864.1, WP_019873865.1, WP_019873867.1, WP_019873011.1, WP_019873868.1, WP_019875921.1, WP_019877598.1, WP_084670911.1, WP_019875163.1, WP_028984850.1, WP_019873390.1, WP_019874004.1, WP_084670915.1, WP_028984391.1, WP_019873389.1, WP_019877369.1, WP_019877626.1, WP_019873941.1, WP_019876328.1, WP_019876473.1, WP_019876474.1, WP_019876475.1, WP_019876476.1, WP_019874159.1

Subsystem: Transport, Inner Membrane